Organism: Arabidopsis thaliana
Source: MapMan bin assignment (PLAZA 5.0)

Component NDUFA1 (1):
- AT3G08610 (NADH dehydrogenase ubiquinone 1 alpha subcomplex subunit)

Component NDUFA13 (2):
MEE4, AT2G33220

Component NDUFA2 (1):
- AT5G47890 (NADH-ubiquinone oxidoreductase B8 subunit)

Component NDUFA3 (1):
AT2G46540

Component NDUFA5 (2):
- AT5G52840 (NADH-ubiquinone oxidoreductase-like protein)
- AT4G28005 (NADH dehydrogenase ubiquinone 1 alpha subcomplex subunit)

Component NDUFA6 (1):
- AT3G12260 (LYR family of Fe/S cluster biogenesis protein)

Component NDUFA7 (1):
- AT5G08060 (furry)

Component NDUFA8 (2):
- AT3G06310 (Cox19-like CHCH family protein)
- AT5G18800 (Cox19-like CHCH family protein)

Component NDUFA9 (1):
- AT2G20360 (NAD(P)-binding Rossmann-fold superfamily protein)

Component NDUFA12 (1):
AT3G03100

MapMan bin: Cellular respiration > oxidative phosphorylation > NADH dehydrogenase complex > non-core modules > alpha subcomplex
Identifier: 2.4.1.4.1
Parent bin: Cellular respiration > oxidative phosphorylation > NADH dehydrogenase complex > non-core modules
Child terms with annotated genes: Cellular respiration > oxidative phosphorylation > NADH dehydrogenase complex > non-core modules > alpha subcomplex > component NDUFA1 (1); Cellular respiration > oxidative phosphorylation > NADH dehydrogenase complex > non-core modules > alpha subcomplex > component NDUFA13 (2); Cellular respiration > oxidative phosphorylation > NADH dehydrogenase complex > non-core modules > alpha subcomplex > component NDUFA2 (1); Cellular respiration > oxidative phosphorylation > NADH dehydrogenase complex > non-core modules > alpha subcomplex > component NDUFA3 (1); Cellular respiration > oxidative phosphorylation > NADH dehydrogenase complex > non-core modules > alpha subcomplex > component NDUFA5 (2); Cellular respiration > oxidative phosphorylation > NADH dehydrogenase complex > non-core modules > alpha subcomplex > component NDUFA6 (1); Cellular respiration > oxidative phosphorylation > NADH dehydrogenase complex > non-core modules > alpha subcomplex > component NDUFA7 (1); Cellular respiration > oxidative phosphorylation > NADH dehydrogenase complex > non-core modules > alpha subcomplex > component NDUFA8 (2); Cellular respiration > oxidative phosphorylation > NADH dehydrogenase complex > non-core modules > alpha subcomplex > component NDUFA9 (1); Cellular respiration > oxidative phosphorylation > NADH dehydrogenase complex > non-core modules > alpha subcomplex > component NDUFA12 (1)
